Lipoprotein biosynthesis (signal peptide cleavage) in Trichormus variabilis SAG 1403-4b

Class: Protein modification. Proteins placed by automatic annotation (unreviewed entries).

Other members. Genes: lspA (DSM107003_22490, A0A3S1C4G7)
